A KEGG organism pathway
Organism: Bizionia sp. M204 (Prokaryotes > Bacteria > Bacteroidota > Bizionia)
Projected from a reference pathway through KEGG orthologs, so not all of it need apply to this organism.

## Reaction sequence 1 (genes listed for only part of it)
Step 1: Malonyl-[acyl-carrier protein] => Malonyl-[acp] methyl ester. Reaction R09543. No gene is listed for this step.
Step 2: Malonyl-[acp] methyl ester => 3-Ketoglutaryl-[acp] methyl ester. Malonyl-[acp] methyl ester + Malonyl-[acyl-carrier protein] <=> 3-Ketoglutaryl-[acp] methyl ester + CO2 + Acyl-carrier protein (R10115, EC 2.3.1.179, 2.3.1.41). Catalysed by 3-oxoacyl-[acyl-carrier-protein] synthase I: GMA17_13850, GMA17_13870, GMA17_13930; 3-oxoacyl-[acyl-carrier-protein] synthase II: fabF (GMA17_13535).
Step 3: 3-Ketoglutaryl-[acp] methyl ester => 3-Hydroxyglutaryl-[acp] methyl ester. 3-Ketoglutaryl-[acp] methyl ester + NADPH + H+ <=> 3-Hydroxyglutaryl-[acp] methyl ester + NADP+ (R10116, EC 1.1.1.100). Catalysed by 3-oxoacyl-[acyl-carrier protein] reductase: fabG (GMA17_04445), GMA17_09790, fabG (GMA17_13935).
Step 4: 3-Hydroxyglutaryl-[acp] methyl ester => Enoylglutaryl-[acp] methyl ester. 3-Hydroxyglutaryl-[acp] methyl ester <=> Enoylglutaryl-[acp] methyl ester + H2O (R10117, EC 4.2.1.59). Catalysed by 3-hydroxyacyl-[acyl-carrier-protein] dehydratase: GMA17_13820.
Step 5: Enoylglutaryl-[acp] methyl ester => Glutaryl-[acp] methyl ester. Enoylglutaryl-[acp] methyl ester + NADPH + H+ <=> Glutaryl-[acp] methyl ester + NADP+ (R10118, EC 1.3.1.10). Catalysed by enoyl-[acyl-carrier protein] reductase I: GMA17_02445.
Step 6: Glutaryl-[acp] methyl ester => 3-Ketopimeloyl-[acp] methyl ester. Glutaryl-[acp] methyl ester + Malonyl-[acyl-carrier protein] <=> 3-Ketopimeloyl-[acp] methyl ester + CO2 + Acyl-carrier protein (R10119, EC 2.3.1.179, 2.3.1.41). Catalysed by 3-oxoacyl-[acyl-carrier-protein] synthase I: GMA17_13850, GMA17_13870, GMA17_13930; 3-oxoacyl-[acyl-carrier-protein] synthase II: fabF.
Step 7: 3-Ketopimeloyl-[acp] methyl ester => 3-Hydroxypimeloyl-[acp] methyl ester. 3-Ketopimeloyl-[acp] methyl ester + NADPH + H+ <=> 3-Hydroxypimeloyl-[acp] methyl ester + NADP+ (R10120, EC 1.1.1.100). Catalysed by 3-oxoacyl-[acyl-carrier protein] reductase: fabG, GMA17_09790.
Step 8: 3-Hydroxypimeloyl-[acp] methyl ester => Enoylpimeloyl-[acp] methyl ester. 3-Hydroxypimeloyl-[acp] methyl ester <=> Enoylpimeloyl-[acp] methyl ester + H2O (R10121, EC 4.2.1.59). Catalysed by 3-hydroxyacyl-[acyl-carrier-protein] dehydratase: GMA17_13820.
Step 9: Enoylpimeloyl-[acp] methyl ester => Pimeloyl-[acyl-carrier protein] methyl ester. Enoylpimeloyl-[acp] methyl ester + NADPH + H+ <=> Pimeloyl-[acyl-carrier protein] methyl ester + NADP+ (R10122, EC 1.3.1.10). Catalysed by enoyl-[acyl-carrier protein] reductase I: GMA17_02445.
Step 10: Pimeloyl-[acyl-carrier protein] methyl ester => Pimeloyl-[acyl-carrier protein]. Reaction R09725. No gene is listed for this step.

## Further reactions
  Biotin => Biotinyl-5'-AMP. ATP + Biotin <=> Diphosphate + Biotinyl-5'-AMP (R01074, EC 6.3.4.15). Catalysed by BirA family transcriptional regulator, biotin operon repressor / biotin---[acetyl-CoA-carboxylase] ligase: GMA17_09225.
  Biotinyl-5'-AMP => Holo-[carboxylase]. Biotinyl-5'-AMP + Apo-[carboxylase] <=> AMP + Holo-[carboxylase] (R05145, EC 6.3.4.15). Catalysed by BirA family transcriptional regulator, biotin operon repressor / biotin---[acetyl-CoA-carboxylase] ligase: GMA17_09225.

This pathway is Biotin metabolism - Bizionia sp. M204.
KEGG pathway bia00780
Class: Metabolism > Metabolism of cofactors and vitamins
